beta-Lactam resistance - Corynebacterium geronticis
KEGG pathway cgk01501
Organism: Corynebacterium geronticis (Prokaryotes > Bacteria > Actinomycetota > Corynebacterium)
Projected from a reference pathway through KEGG orthologs, so not all of it need apply to this organism.
Class: Human Diseases > Drug resistance: antimicrobial

## Interactions and regulation (reference wiring, genes placed by orthology)
* Key: -> activation, -| inhibition, => induced expression, =| repressed expression, --- binding, -+- dissociation, ..> indirect effect, -/- lost interaction, ... state change.
* beta-Lactam antibiotics -| pbpB
* beta-Lactam antibiotics -> dppE group (dppE, dppB, oppC1, gsiA1) (indirect effect)

## Genes
* dppE (CGERO_04110): Dipeptide-binding protein DppE precursor [K15580]
* dppB (CGERO_04115): Dipeptide transport system permease protein DppB [K15581]
* oppC1 (CGERO_04120): Oligopeptide transport system permease protein OppC [K15582]
* gsiA1 (CGERO_04125): Glutathione import ATP-binding protein GsiA [K10823, K15583]
* pbpB (CGERO_07365): Penicillin-binding protein PbpB [K03587; EC 3.4.16.4]
